Lipopolysaccharide Biosynthesis / Recycling in Halomonas aestuarii Hb3
Subsystem of EMBL GEMs Halomonas aestuarii Hb3, a genome-scale metabolic model of Halomonas aestuarii Hb3. It holds 37 reactions and 24 genes.
The model file names no subsystems; reactions are grouped by the subsystem or pathway that their identifiers have in BiGG, VMH, KEGG or MetaCyc, so a group may be only a fragment of its pathway.

1. 3-deoxy -D-manno-octulosonic -acid 8-phosphate synthase (KDOPS), EC 2.5.1.55
   D-Arabinose 5-phosphate + H2O + Phosphoenolpyruvate => 3-Deoxy-D-manno-octulosonate 8-phosphate + Phosphate  (cytosol)
   Genes: WP_071944268.1

2. 3-deoxy-manno-octulosonate-8-phosphatase (KDOPP), EC 3.1.3.45
   H2O + 3-Deoxy-D-manno-octulosonate 8-phosphate => 3-Deoxy-D-manno-2-octulosonate + Phosphate  (cytosol)
   Genes: WP_071941812.1

3. 3-deoxy-manno-octulosonate cytidylyltransferase (KDOCT2), EC 2.7.7.38
   CTP + 3-Deoxy-D-manno-2-octulosonate => CMP-3-deoxy-D-manno-octulosonate + Diphosphate  (cytosol)
   Genes: WP_071941755.1 or WP_071945876.1

4. 3-deoxy-D-manno-octulosonic acid transferase (MOAT), EC 2.4.99.12
   CMP-3-deoxy-D-manno-octulosonate + 2,3,2'3'-Tetrakis(beta-hydroxymyristoyl)-D-glucosaminyl-1,6-beta-D-glucosamine 1,4'-bisphosphate => CMP + H+ + KDO-lipid IV(A)  (cytosol)
   Genes: WP_071943432.1

5. 3-deoxy-D-manno-octulosonic acid transferase (MOAT2), EC 2.4.99.13
   CMP-3-deoxy-D-manno-octulosonate + KDO-lipid IV(A) => CMP + H+ + KDO(2)-lipid IV(A)  (cytosol)
   Genes: WP_071943432.1

6. Endotoxin Synthesis (lauroyl transferase) (EDTXS1), EC 2.3.1.241
   Dodecanoyl-ACP (n-C12:0ACP) + KDO(2)-lipid IV(A) => Acyl carrier protein + KDO(2)-lipid IV(A) with laurate  (cytosol)
   Genes: WP_071942132.1

7. UDP-N-acetylglucosamine acyltransferase (UAGAAT), EC 2.3.1.129
   (R)-3-Hydroxytetradecanoyl-[acyl-carrier protein] + UDP-N-acetyl-D-glucosamine <=> Acyl carrier protein + UDP-3-O-(3-hydroxytetradecanoyl)-N-acetylglucosamine  (cytosol)
   Genes: WP_071944187.1 or (WP_008956801.1 and WP_071944187.1)

8. UDP-3-O-acetylglucosamine deacetylase (UHGADA), EC 3.5.1.108
   H2O + UDP-3-O-(3-hydroxytetradecanoyl)-N-acetylglucosamine => Acetate + UDP-3-O-(3-hydroxytetradecanoyl)-D-glucosamine  (cytosol)
   Genes: WP_071941771.1

9. UDP-3-O-(3-hydroxymyristoyl)glucosamine acyltransferase (U23GAAT), EC 2.3.1.191
   (R)-3-Hydroxytetradecanoyl-[acyl-carrier protein] + UDP-3-O-(3-hydroxytetradecanoyl)-D-glucosamine => Acyl carrier protein + H+ + UDP-2,3-bis(3-hydroxytetradecanoyl)glucosamine  (cytosol)
   Genes: WP_071944183.1

10. Lipid A disaccaride synthase (LPADSS), EC 2.4.1.182
   2,3-Bis(3-hydroxytetradecanoyl)-beta-D-glucosaminyl 1-phosphate + UDP-2,3-bis(3-hydroxytetradecanoyl)glucosamine => H+ + Lipid A Disaccharide + UDP  (cytosol)
   Genes: WP_071944189.1

11. Tetraacyldisaccharide 4'kinase (TDSK), EC 2.7.1.130
   ATP + Lipid A Disaccharide => ADP + H+ + 2,3,2'3'-Tetrakis(beta-hydroxymyristoyl)-D-glucosaminyl-1,6-beta-D-glucosamine 1,4'-bisphosphate  (cytosol)
   Genes: WP_071941757.1

12. UDP-sugar hydrolase (USHD), EC 3.6.1.54
   H2O + UDP-2,3-bis(3-hydroxytetradecanoyl)glucosamine => 2 H+ + 2,3-Bis(3-hydroxytetradecanoyl)-beta-D-glucosaminyl 1-phosphate + UMP  (cytosol)
   Genes: WP_071945962.1

13. Endotoxin Synthesis (myristoyl transferase) (EDTXS2), EC 2.3.1.243
   KDO(2)-lipid IV(A) with laurate + Myristoyl-ACP (n-C14:0ACP) => Acyl carrier protein + KDO(2)-lipid (A)  (cytosol)

14. Heptosyltransferase I (LPS core synthesis) (HEPT1), EC 2.4
   ADP-L-glycero-D-manno-heptose + KDO(2)-lipid (A) => ADP + H+ + Heptosyl-kdo2-lipidA  (cytosol)

15. Heptosyltransferase II (LPS core synthesis) (HEPT2), EC 2
   ADP-L-glycero-D-manno-heptose + Heptosyl-kdo2-lipidA => ADP + H+ + Heptosyl-heptosyl-kdo2-lipidA  (cytosol)
   Genes: WP_071943418.1 or WP_071943428.1

16. Glucosyltransferase (LPS core synthesis) (glucosyl-(1->4Hep1)-heptosyl-(1->3)-heptosyl-(1->5)-kdo2-lipidA) (GLCTR4)
   Heptosyl-heptosyl-kdo2-lipidA + UDPglucose => H+ + UDP + Glucosyl-heptosyl-heptosyl-kdo2-lipidA  (cytosol)
   Genes: WP_071943422.1

17. Heptosyltransferase (LPS core synthesis) (heptosyl-(1->3Hep2)-glucosyl-(1->4Hep1)-heptosyl-(1->3)-heptosyl-(1->5)-kdo2-lipidA) (HEPT5)
   ADP-L-glycero-D-manno-heptose + Glucosyl-heptosyl-heptosyl-kdo2-lipidA => ADP + H+ + Heptosyl-glucosyl-heptosyl-heptosyl-kdo2-lipidA  (cytosol)

18. Geobacter metallireucens modelified lipid A transport via ABC system (periplasm) (GM1LIPAabcpp)
   ATP [cytosol] + H2O [cytosol] + Heptosyl-glucosyl-heptosyl-heptosyl-kdo2-lipidA [cytosol] => ADP [cytosol] + H+ [cytosol] + Phosphate [cytosol] + Heptosyl-glucosyl-heptosyl-heptosyl-kdo2-lipidA [periplasm]
   Genes: WP_071946535.1

19. 4-amino-4-deoxy-L-arabinotransferase (LPS lipid A modification, periplasmic face of membrane)) (LA4NTGM1pp)
   Undecaprenyl phosphate-4-amino-4-deoxy-L-arabinose + Heptosyl-glucosyl-heptosyl-heptosyl-kdo2-lipidA => Undecaprenyl phosphate + 4-Amino-4-deoxy-L-arabinose modified core oligosaccharide lipid A (G. metallireducens, variant 1)  (periplasm)
   Genes: WP_071946650.1

20. G. metallireducens core lipid A transport via ABC system (periplasm to extracellular) (GM1LIPAabctex)
   ATP [cytosol] + H2O [cytosol] + 4-Amino-4-deoxy-L-arabinose modified core oligosaccharide lipid A (G. metallireducens, variant 1) [periplasm] => ADP [cytosol] + H+ [cytosol] + Phosphate [cytosol] + 4-Amino-4-deoxy-L-arabinose modified core oligosaccharide lipid A (G. metallireducens, variant 1) [extracellular space]

21. Undecaprenyl phosphate transport (cytoplasm to periplasm) (UDCPPtppi)
   Undecaprenyl phosphate [periplasm] => Undecaprenyl phosphate [cytosol]

22. Lipid A transport via ABC system (periplasm) (LIPAabcpp)
   ATP [cytosol] + H2O [cytosol] + KDO(2)-lipid (A) [cytosol] => ADP [cytosol] + H+ [cytosol] + Phosphate [cytosol] + KDO(2)-lipid (A) [periplasm]
   Genes: WP_071946535.1

23. Phosphoethanolamine transferase (c-C16:1) (PETNT161pp)
   KDO(2)-lipid (A) + Phosphatidylethanolamine (dihexadec-9enoyl, n-C16:1) => 1,2-Diacyl-sn-glycerol (dihexadec-9-enoyl, n-C16:1) + Phosphoethanolamine KDO(2)-lipid (A)  (periplasm)
   Genes: WP_071943006.1

24. Phosphoethanolamine lipid A transport via vector (periplasm to extracellular) (ENLIPAtex)
   Phosphoethanolamine KDO(2)-lipid (A) [periplasm] => Phosphoethanolamine KDO(2)-lipid (A) [extracellular space]

25. Phosphoethanolamine transferase (c-C16:1) (PETNT181pp)
   KDO(2)-lipid (A) + Phosphatidylethanolamine (dioctadec-11-enoyl, n-C18:1) => 1,2-Diacyl-sn-glycerol (dioctadec-11-enoyl, n-C18:1) + Phosphoethanolamine KDO(2)-lipid (A)  (periplasm)
   Genes: WP_071943006.1

26. Endotoxin Synthesis (palmitoleoyl ACP) (EDTXS3)
   Cis-hexadec-9-enoyl-[acyl-carrier protein] (n-C16:1) + KDO(2)-lipid IV(A) => Acyl carrier protein + KDO(2)-lipid IV(A) with palmitoleoyl  (cytosol)
   Genes: WP_071942132.1

27. Endotoxin Synthesis (myristoyl transferase) (EDTXS4)
   KDO(2)-lipid IV(A) with palmitoleoyl + Myristoyl-ACP (n-C14:0ACP) => Acyl carrier protein + Cold adapted KDO(2)-lipid (A)  (cytosol)

28. Lipid (cold) A transport via ABC system (periplasm) (LIPACabcpp)
   ATP [cytosol] + H2O [cytosol] + Cold adapted KDO(2)-lipid (A) [cytosol] => ADP [cytosol] + H+ [cytosol] + Phosphate [cytosol] + Cold adapted KDO(2)-lipid (A) [periplasm]
   Genes: WP_071946535.1

29. Cold lipid A transport via vector (periplasm to extracellular) (CLIPAtex)
   Cold adapted KDO(2)-lipid (A) [periplasm] => Cold adapted KDO(2)-lipid (A) [extracellular space]

30. Sedoheptulose 7-phosphate isomerase (S7PI), EC 5.3.1.28
   Sedoheptulose 7-phosphate => D-Glycero-D-manno-heptose 7-phosphate  (cytosol)
   Genes: WP_071941788.1 or WP_071942156.1

31. D-glycero-D-manno-heptose 7-phosphate kinase (GMHEPK)
   ATP + D-Glycero-D-manno-heptose 7-phosphate => ADP + D-Glycero-D-manno-heptose 1,7-bisphosphate + H+  (cytosol)
   Genes: WP_071943430.1 or WP_083582187.1

32. D-glycero-D-manno-heptose 1,7-bisphosphate phosphatase (GMHEPPA)
   D-Glycero-D-manno-heptose 1,7-bisphosphate + H2O => D-Glycero-D-manno-heptose 1-phosphate + Phosphate  (cytosol)

33. D-glycero-D-manno-hepose 1-phosphate adenyltransferase (GMHEPAT), EC 2.7.7.70
   ATP + D-Glycero-D-manno-heptose 1-phosphate + H+ => ADP-D-glycero-D-manno-heptose + Diphosphate  (cytosol)
   Genes: WP_071943430.1 or WP_083582187.1

34. ADP-D-glycero-D-manno-heptose epimerase (AGMHE), EC 5.1.3.20
   ADP-D-glycero-D-manno-heptose => ADP-L-glycero-D-manno-heptose  (cytosol)
   Genes: WP_071943416.1

35. UDP-glucuronate C-4'' decarboxylase (UDPGDC), EC 1.1.1.305
   NAD+ + UDP-D-glucuronate => CO2 + NADH + UDP-4-keto-pyranose  (cytosol)

36. UDP-4''-ketopentose:UDP-4-amino-4-deoxy-L-arabinose aminotransferase (UDPKAAT), EC 2.6.1.87
   L-Glutamate + UDP-4-keto-pyranose <=> 2-Oxoglutarate + Uridine 5''-diphospho-{beta}-4-deoxy-4-amino-L-arabinose  (cytosol)

37. Transport (cytoplasm to periplasm) (ULA4Ntppi)
   Undecaprenyl phosphate-4-amino-4-deoxy-L-arabinose [cytosol] => Undecaprenyl phosphate-4-amino-4-deoxy-L-arabinose [periplasm]

Genes: WP_071943416.1, WP_071942132.1, WP_071943422.1, WP_071946535.1, WP_071943430.1, WP_083582187.1, WP_071943418.1, WP_071943428.1, WP_071941755.1, WP_071945876.1, WP_071941812.1, WP_071944268.1, WP_071946650.1, WP_071944189.1, WP_071943432.1, WP_071943006.1, WP_071941788.1, WP_071942156.1, WP_071941757.1, WP_071944183.1, WP_071944187.1, WP_008956801.1, WP_071941771.1, WP_071945962.1